L-histidine degradation into L-glutamate in Achlya hypogyna

Class: Amino-acid degradation. Proteins placed by automatic annotation (unreviewed entries).

Sub-pathway: N-formimidoyl-L-glutamate from L-histidine
Step 1 of 3: histidine ammonia-lyase (EC 4.3.1.3). Genes: ACHHYP_05058 (A0A1V9YZD6)
  L-histidine = trans-urocanate + NH4(+) [RHEA:21232]
Step 2 of 3: urocanate hydratase (EC 4.2.1.49). Genes: ACHHYP_04730 (A0A1V9Z008)
  4-imidazolone-5-propanoate = trans-urocanate + H2O [RHEA:13101]
Step 3 of 3: imidazolonepropionase (EC 3.5.2.7). Genes: ACHHYP_01967 (A0A1V9ZSP6)
  4-imidazolone-5-propanoate + H2O = N-formimidoyl-L-glutamate [RHEA:23660]
